Glycine biosynthesis in Nocardioides eburneiflavus

Class: Amino-acid biosynthesis. Proteins placed by automatic annotation (unreviewed entries).

Sub-pathway: glycine from L-serine
Step 1 of 1: glycine hydroxymethyltransferase (EC 2.1.2.1). Genes: glyA (EXE59_17100, A0A4Z1CI31)
  (6R)-5,10-methylene-5,6,7,8-tetrahydrofolate + glycine + H2O = (6S)-5,6,7,8-tetrahydrofolate + L-serine [RHEA:15481]
